Ribosome 30S subunit in Anaerobutyricum hallii EH1

Genome GCF_900209925.1 (Clostridia); 21 of 21 orthologous groups present.

- RpsA, Ribosomal protein S1 (COG0539): EHLA_RS05275 (WP_096239574.1, 627 aa), EHLA_RS11450 (WP_021906592.1, 241 aa)
- RpsB, Ribosomal protein S2 (COG0052): EHLA_RS06645 (WP_021907933.1, 243 aa)
- RpsC, Ribosomal protein S3 (COG0092): EHLA_RS13325 (WP_021907831.1, 220 aa)
- RpsD, Ribosomal protein S4 or related protein (COG0522): EHLA_RS13175 (WP_005344625.1, 197 aa)
- RpsE, Ribosomal protein S5 (COG0098): EHLA_RS13270 (WP_021907837.1, 167 aa)
- RpsF, Ribosomal protein S6 (COG0360): EHLA_RS00895 (WP_005344024.1, 95 aa)
- RpsG, Ribosomal protein S7 (COG0049): EHLA_RS13860 (WP_005344954.1, 156 aa)
- RpsH, Ribosomal protein S8 (COG0096): EHLA_RS13285 (WP_096241126.1, 133 aa)
- RpsI, Ribosomal protein S9 (COG0103): EHLA_RS13140 (WP_005344640.1, 130 aa)
- RpsJ, Ribosomal protein S10 (COG0051): EHLA_RS13360 (WP_005347514.1, 105 aa)
- RpsK, Ribosomal protein S11 (COG0100): EHLA_RS13180 (WP_005344623.1, 131 aa)
- RpsL, Ribosomal protein S12 (COG0048): EHLA_RS13865 (WP_022169347.1, 137 aa)
- RpsM, Ribosomal protein S13 (COG0099): EHLA_RS13185 (WP_021908065.1, 122 aa)
- RpsN, Ribosomal protein S14 (COG0199): EHLA_RS13290 (WP_021907835.1, 61 aa)
- RpsO, Ribosomal protein S15P/S13E (COG0184): EHLA_RS10220 (WP_021907117.1, 88 aa)
- RpsP, Ribosomal protein S16 (COG0228): EHLA_RS04185 (WP_021908295.1, 81 aa)
- RpsQ, Ribosomal protein S17 (COG0186): EHLA_RS13310 (WP_005347536.1, 84 aa)
- RpsR, Ribosomal protein S18 (COG0238): EHLA_RS00905 (WP_005344029.1, 86 aa)
- RpsS, Ribosomal protein S19 (COG0185): EHLA_RS13335 (WP_005347529.1, 93 aa)
- RpsT, Ribosomal protein S20 (COG0268): EHLA_RS09030 (WP_096240414.1, 87 aa)
- RpsU, Ribosomal protein S21 (COG0828): EHLA_RS05430 (WP_005346250.1, 58 aa)
